MapMan bin: Chromatin organisation > nucleosome remodeling > other chromatin remodeling activities > SSO1653-like group > chromatin remodeling factor (SHPRH)
Species: Digitaria exilis
Database: MapMan bin assignment (PLAZA 5.0)
Identifier: 12.4.8.2.1
Parent bin: Chromatin organisation > nucleosome remodeling > other chromatin remodeling activities > SSO1653-like group

Genes assigned to this bin (4):
Dexi2A01G0036960, Dexi2B01G0035760, Dexi5A01G0039020, Dexi5B01G0038740
